EMBL GEMs Pusillimonas noertemannii BS8: Methionine Metabolism
Organism: Pusillimonas noertemannii BS8
12 reactions and 15 genes.
The model file names no subsystems; reactions are grouped by the subsystem or pathway that their identifiers have in BiGG, VMH, KEGG or MetaCyc, so a group may be only a fragment of its pathway.

reaction | equation | compartment | EC | gene rule | PMID
Adenosylhomocysteinase | S-Adenosyl-L-homocysteine + H2O <=> Adenosine + L-Homocysteine | cytosol | 3.3.1.1 | WP_017522499.1 | -
Methionine synthase | 5-Methyltetrahydrofolate + L-Homocysteine => H+ + L-Methionine + 5,6,7,8-Tetrahydrofolate | cytosol | 2.1.1.13 | WP_017524863.1 or WP_026067696.1 or WP_026067930.1 | -
Methionine adenosyltransferase | ATP + H2O + L-Methionine => S-Adenosyl-L-methionine + Phosphate + Diphosphate | cytosol | 2.5.1.6 | WP_017524819.1 | -
Methionine oxidation (spontaneous) | Hydrogen peroxide + L-Methionine => H2O + L-Methionine Sulfoxide | cytosol | - | none (spontaneous) | -
L-methionine-S-oxide reductase | L-Methionine Sulfoxide + Reduced thioredoxin => H2O + L-Methionine + Oxidized thioredoxin | cytosol | 1.8.4.14 | WP_026068114.1 or (WP_017523336.1 and WP_026068114.1) or (WP_017525318.1 and WP_026068114.1) | -
Methionine oxidation 2 (spontaneous) | Hydrogen peroxide + L-Methionine => H2O + L-methionine-R-sulfoxide | cytosol | - | none (spontaneous) | -
L-methionine-R-sulfoxide reductase | L-methionine-R-sulfoxide + Reduced thioredoxin => H2O + L-Methionine + Oxidized thioredoxin | cytosol | 1.8.4.14 | WP_017524630.1 or WP_026068114.1 or (WP_017523336.1 and WP_017524630.1) or (WP_017524630.1 and WP_017525318.1) | -
METS | 5-Methyltetrahydrofolate + L-Homocysteine => L-Methionine + 5,6,7,8-Tetrahydrofolate | cytosol | 2.1.1.13 | WP_017524863.1 or WP_026067696.1 or WP_026067930.1 | -
S-adenosylhomocysteine nucleosidase | S-Adenosyl-L-homocysteine + H2O => Adenine + S-Ribosyl-L-homocysteine | cytosol | 3.2.2.9 | WP_017522512.1 | -
Cystathionine b-lyase | L-Cystathionine + H2O => L-Homocysteine + Ammonium + Pyruvate | cytosol | 4.4.1.8 | WP_017524163.1 | -
Homoserine O trans acetylase | Acetyl-CoA + L-Homoserine <=> CoA + O Acetyl L homoserine | cytosol | 2.3.1.31 | WP_017525010.1 and WP_017525011.1 | -
O acetylhomoserine  thiol  lyase | Hydrogen sulfide + O Acetyl L homoserine => Acetate + H+ + L-Homocysteine | cytosol | 2.5.1.49 | WP_017522643.1 or WP_026067798.1 | -